Malonyl-CoA biosynthesis in Variovorax guangxiensis

Class: Lipid metabolism. Proteins placed by automatic annotation (unreviewed entries).

Sub-pathway: malonyl-CoA from acetyl-CoA
Step 1 of 1: biotin carboxylase (EC 6.3.4.14). Genes: accC (EAH82_07445, A0A502DWJ9), GGD71_000288 (A0A840FQA7), GGD71_006283 (A0A840FXH6)
  N(6)-biotinyl-L-lysyl-[protein] + hydrogencarbonate + ATP = N(6)-carboxybiotinyl-L-lysyl-[protein] + ADP + phosphate + H(+) [RHEA:13501]
Step 1 of 1: acetyl-CoA carboxytransferase (EC 2.1.3.15). Genes: accD (GGD71_000871, A0A3S0ZP69), accD (EAH82_15730, A0A502DKV1), accA (EAH82_04175, A0A502E1S0), accA (GGD71_002011, A0A840FVJ4)
  N(6)-carboxybiotinyl-L-lysyl-[protein] + acetyl-CoA = N(6)-biotinyl-L-lysyl-[protein] + malonyl-CoA [RHEA:54728]

Not placed at a step:
Member: propionyl-CoA carboxylase (EC 6.4.1.3). Genes: GGD71_002967 (A0A840FSW8)
  propanoyl-CoA + hydrogencarbonate + ATP = (S)-methylmalonyl-CoA + ADP + phosphate + H(+) [RHEA:23720]
